# Enzyme classification > EC_5 isomerases

Organism: Marchantia polymorpha
Source: MapMan bin assignment (PLAZA 5.0)

Enzyme classification > EC_5 isomerases > EC_5.2 cis-trans-isomerase (3):
Mapoly0010s0175, Mapoly0071s0062, Mapoly0218s0001

Enzyme classification > EC_5 isomerases > EC_5.3 intramolecular oxidoreductase (2):
- Mapoly0030s0071
- Mapoly0109s0045

Enzyme classification > EC_5 isomerases > EC_5.4 intramolecular transferase (3):
- Mapoly0014s0209
- Mapoly0016s0095
- Mapoly0085s0094

Identifier: 50.5
Parent bin: Enzyme classification
Child terms with annotated genes: Enzyme classification > EC_5 isomerases > EC_5.2 cis-trans-isomerase (3); Enzyme classification > EC_5 isomerases > EC_5.3 intramolecular oxidoreductase (2); Enzyme classification > EC_5 isomerases > EC_5.4 intramolecular transferase (3)
